# Aminoacyl-tRNA biosynthesis - Candidatus Profftia lariciata
KEGG pathway plar00970
Organism: Candidatus Profftia lariciata (Prokaryotes > Bacteria > Enterobacteria > Profftia)
Projected from a reference pathway through KEGG orthologs, so not all of it need apply to this organism.
Class: Genetic Information Processing > Translation

Reactions
* L-Tyrosine => L-Tyrosyl-tRNA(Tyr). ATP + L-Tyrosine + tRNA(Tyr) <=> AMP + Diphosphate + L-Tyrosyl-tRNA(Tyr) (R02918, EC 6.1.1.1). Catalysed by tyrosyl-tRNA synthetase: tyrS (GII40_00391).
* L-Alanine => L-Alanyl-tRNA. ATP + L-Alanine + tRNA(Ala) <=> AMP + Diphosphate + L-Alanyl-tRNA (R03038, EC 6.1.1.7). Catalysed by alanyl-tRNA synthetase: alaS (GII40_00153).
* L-Arginine => L-Arginyl-tRNA(Arg). ATP + L-Arginine + tRNA(Arg) <=> AMP + Diphosphate + L-Arginyl-tRNA(Arg) (R03646, EC 6.1.1.19). Catalysed by arginyl-tRNA synthetase: argS (GII40_00484).
* L-Asparagine => L-Asparaginyl-tRNA(Asn). ATP + L-Asparagine + tRNA(Asn) <=> AMP + Diphosphate + L-Asparaginyl-tRNA(Asn) (R03648, EC 6.1.1.22). Catalysed by asparaginyl-tRNA synthetase: asnS (GII40_00112).
* L-Cysteine => L-Cysteinyl-tRNA(Cys). ATP + L-Cysteine + tRNA(Cys) <=> AMP + Diphosphate + L-Cysteinyl-tRNA(Cys) (R03650, EC 6.1.1.16). Catalysed by cysteinyl-tRNA synthetase: cysS (GII40_00062).
* L-Glutamine => Glutaminyl-tRNA. ATP + L-Glutamine + tRNA(Gln) <=> AMP + Diphosphate + Glutaminyl-tRNA (R03652, EC 6.1.1.18). Catalysed by glutaminyl-tRNA synthetase: glnS (GII40_00521).
* Glycine => Glycyl-tRNA(Gly). ATP + Glycine + tRNA(Gly) <=> AMP + Diphosphate + Glycyl-tRNA(Gly) (R03654, EC 6.1.1.14). Catalysed by glycyl-tRNA synthetase alpha chain: glyQ (GII40_00540); glycyl-tRNA synthetase beta chain: glyS (GII40_00539).
* L-Histidine => L-Histidyl-tRNA(His). ATP + L-Histidine + tRNA(His) <=> AMP + Diphosphate + L-Histidyl-tRNA(His) (R03655, EC 6.1.1.21). Catalysed by histidyl-tRNA synthetase: hisS (GII40_00573).
* L-Isoleucine => L-Isoleucyl-tRNA(Ile). ATP + L-Isoleucine + tRNA(Ile) <=> AMP + Diphosphate + L-Isoleucyl-tRNA(Ile) (R03656, EC 6.1.1.5). Catalysed by isoleucyl-tRNA synthetase: ileS (GII40_00588).
* L-Leucine => L-Leucyl-tRNA. ATP + L-Leucine + tRNA(Leu) <=> AMP + Diphosphate + L-Leucyl-tRNA (R03657, EC 6.1.1.4). Catalysed by leucyl-tRNA synthetase: leuS (GII40_00410).
* L-Lysine => L-Lysyl-tRNA. ATP + L-Lysine + tRNA(Lys) <=> AMP + Diphosphate + L-Lysyl-tRNA (R03658, EC 6.1.1.6). Catalysed by lysyl-tRNA synthetase, class II: lysU (GII40_00064).
* L-Methionine => L-Methionyl-tRNA. ATP + L-Methionine + tRNA(Met) <=> AMP + Diphosphate + L-Methionyl-tRNA (R03659, EC 6.1.1.10). Catalysed by methionyl-tRNA synthetase: metG (GII40_00041).
* L-Methionyl-tRNA + 10-Formyltetrahydrofolate <=> Tetrahydrofolate + N-Formylmethionyl-tRNA (R03940, EC 2.1.2.9). Catalysed by methionyl-tRNA formyltransferase: fmt (GII40_00520).
* L-Phenylalanine => L-Phenylalanyl-tRNA(Phe). ATP + L-Phenylalanine + tRNA(Phe) <=> AMP + Diphosphate + L-Phenylalanyl-tRNA(Phe) (R03660, EC 6.1.1.20). Catalysed by phenylalanyl-tRNA synthetase alpha chain: pheS (GII40_00323); phenylalanyl-tRNA synthetase beta chain: pheT (GII40_00322).
* L-Proline => L-Prolyl-tRNA(Pro). ATP + L-Proline + tRNA(Pro) <=> AMP + Diphosphate + L-Prolyl-tRNA(Pro) (R03661, EC 6.1.1.15). Catalysed by prolyl-tRNA synthetase: proS (GII40_00066).
* L-Serine => L-Seryl-tRNA(Ser). ATP + L-Serine + tRNA(Ser) <=> AMP + Diphosphate + L-Seryl-tRNA(Ser) (R03662, EC 6.1.1.11). Catalysed by seryl-tRNA synthetase: serS (GII40_00002).
* L-Threonine => L-Threonyl-tRNA(Thr). ATP + L-Threonine + tRNA(Thr) <=> AMP + Diphosphate + L-Threonyl-tRNA(Thr) (R03663, EC 6.1.1.3). Catalysed by threonyl-tRNA synthetase: thrS (GII40_00327).
* L-Tryptophan => L-Tryptophanyl-tRNA(Trp). ATP + L-Tryptophan + tRNA(Trp) <=> AMP + Diphosphate + L-Tryptophanyl-tRNA(Trp) (R03664, EC 6.1.1.2). Catalysed by tryptophanyl-tRNA synthetase: trpS (GII40_00142).
* L-Valine => L-Valyl-tRNA(Val). ATP + L-Valine + tRNA(Val) <=> AMP + Diphosphate + L-Valyl-tRNA(Val) (R03665, EC 6.1.1.9). Catalysed by valyl-tRNA synthetase: valS (GII40_00208).
* L-Aspartate => L-Aspartyl-tRNA(Asp). tRNA(Asp) + L-Aspartate + ATP <=> L-Aspartyl-tRNA(Asp) + Diphosphate + AMP (R05577, EC 6.1.1.12). Catalysed by aspartyl-tRNA synthetase: aspS (GII40_00489).
* L-Glutamate => L-Glutamyl-tRNA(Glu). tRNA(Glu) + L-Glutamate + ATP <=> L-Glutamyl-tRNA(Glu) + Diphosphate + AMP (R05578, EC 6.1.1.17). Catalysed by glutamyl-tRNA synthetase: gltX (GII40_00296).
* L-Serine => L-Seryl-tRNA(Sec). ATP + L-Serine + tRNA(Sec) <=> AMP + Diphosphate + L-Seryl-tRNA(Sec) (R08218, EC 6.1.1.11). Catalysed by seryl-tRNA synthetase: serS.

Other genes on the map
* GII40_00061: tRNA-Ala [K14218]
* GII40_00534: tRNA-Ala [K14218]
* GII40_00148: tRNA-Arg [K14219]
* GII40_00250: tRNA-Arg [K14219]
* GII40_00409: tRNA-Arg [K14219]
* GII40_00184: tRNA-Asn [K14220]
* GII40_00499: tRNA-Asp [K14221]
* GII40_00187: tRNA-Cys [K14222]
* GII40_00285: tRNA-Gln [K14223]
* GII40_00286: tRNA-Gln [K14223]
* GII40_00612: tRNA-Glu [K14224]
* GII40_00092: tRNA-Gly [K14225]
* GII40_00188: tRNA-Gly [K14225]
* GII40_00408: tRNA-His [K14226]
* GII40_00535: tRNA-Ile [K14227]
* GII40_00186: tRNA-Leu [K14228]
* GII40_00271: tRNA-Leu [K14228]
* GII40_00287: tRNA-Leu [K14228]
* GII40_00333: tRNA-Leu [K14228]
* GII40_00407: tRNA-Leu [K14228]
* GII40_00312: tRNA-Lys [K14229]
* GII40_00288: tRNA-Met [K14230]
* GII40_00334: tRNA-Met [K14230]
* GII40_00348: tRNA-Met [K14230]
* GII40_00583: tRNA-Phe [K14231]
* GII40_00406: tRNA-Pro [K14232]
* GII40_00147: tRNA-Ser [K14233]
* GII40_00277: tRNA-Ser [K14233]
* GII40_00605: tRNA-Ser [K14233]
* GII40_00090: tRNA-Thr [K14234]
* GII40_00093: tRNA-Thr [K14234]
* GII40_00034: tRNA-Trp [K14235]
* GII40_00091: tRNA-Tyr [K14236]
* GII40_00298: tRNA-Val [K14237]
* GII40_00529: tRNA-Val [K14237]
